Organism: Heterorhabditis bacteriophora. Proteins placed by automatic annotation (unreviewed entries).

Sub-pathway: D-glucuronate from myo-inositol
Step 1 of 1: inositol oxygenase (EC 1.13.99.1). Genes: A0A1I7XRK5
  myo-inositol + O2 = D-glucuronate + H2O + H(+) [RHEA:23696]

Pathway: myo-inositol degradation into D-glucuronate (polyol metabolism) in Heterorhabditis bacteriophora.
